# Non-homologous end-joining - Chitinimonas arctica
KEGG pathway cari03450
Organism: Chitinimonas arctica (Prokaryotes > Bacteria > Betaproteobacteria > Chitinimonas)
Genes are placed on KEGG's reference pathway by orthology. The organism may not use every step.
Class: Genetic Information Processing > Replication and repair

Genes:
FNU76_00270: Ku protein [K10979]
ligD (FNU76_00265): DNA ligase D [K01971; EC 6.5.1.1]
